Ethanolamine degradation in Nocardia ignorata

Class: Amine and polyamine degradation. Proteins placed by automatic annotation (unreviewed entries).

Member: ethanolamine ammonia-lyase (EC 4.3.1.7). Genes: eutB (DFR75_1011542, A0A4R6PU54), eutC (DFR75_1011543, A0A4R6PV18)
  ethanolamine = acetaldehyde + NH4(+) [RHEA:15313]
